Clusters of the STRING functional association network
Organism: Lupinus angustifolius
Each line gives the genes, then the name.

TanjilG_19383, TanjilG_13636, TanjilG_02957, TanjilG_13877, TanjilG_13876, TanjilG_08394, TanjilG_13615, TanjilG_14579, TanjilG_14260, TanjilG_29275, TanjilG_17945, TanjilG_11397, TanjilG_01361, TanjilG_18357, TanjilG_15818, TanjilG_29279, TanjilG_15305, TanjilG_05772, TanjilG_30911, TanjilG_16092, TanjilG_06255, TanjilG_06353, TanjilG_20725, TanjilG_04880, TanjilG_05613, TanjilG_25539, TanjilG_25565, TanjilG_08723, TanjilG_17319, TanjilG_05024, TanjilG_05209, TanjilG_32085, TanjilG_28066, TanjilG_04379, TanjilG_22399, TanjilG_22422, TanjilG_31333, TanjilG_13255, TanjilG_18447, TanjilG_18448 -> Pentose-phosphate shunt, and Ribose-phosphate pyrophosphokinase, bacterial-type
TanjilG_19383, TanjilG_13636, TanjilG_13877, TanjilG_13876, TanjilG_08394, TanjilG_13615, TanjilG_14579, TanjilG_29275, TanjilG_17945, TanjilG_01361, TanjilG_18357, TanjilG_15818, TanjilG_29279, TanjilG_05772, TanjilG_16092, TanjilG_06255, TanjilG_20725, TanjilG_04880, TanjilG_05613, TanjilG_25539, TanjilG_25565, TanjilG_08723, TanjilG_17319, TanjilG_05024, TanjilG_05209, TanjilG_32085, TanjilG_22399, TanjilG_22422, TanjilG_13255, TanjilG_18447, TanjilG_18448 -> Pentose-phosphate shunt, and Insulin effects increased synthesis of Xylulose-5-Phosphate
TanjilG_19383, TanjilG_13636, TanjilG_13876, TanjilG_08394, TanjilG_13615, TanjilG_14579, TanjilG_29275, TanjilG_17945, TanjilG_01361, TanjilG_18357, TanjilG_15818, TanjilG_04880, TanjilG_05613, TanjilG_08723, TanjilG_17319, TanjilG_05024, TanjilG_05209, TanjilG_32085, TanjilG_22399, TanjilG_22422, TanjilG_13255, TanjilG_18447 -> Pentose-phosphate shunt
TanjilG_19383, TanjilG_08394, TanjilG_13615, TanjilG_14579, TanjilG_29275, TanjilG_17945, TanjilG_18357, TanjilG_15818, TanjilG_17319, TanjilG_32085, TanjilG_22422, TanjilG_13255, TanjilG_18447 -> Pentose-phosphate shunt, non-oxidative branch, and Pentose shunt
TanjilG_19383, TanjilG_08394, TanjilG_13615, TanjilG_29275, TanjilG_17945, TanjilG_17319, TanjilG_18447 -> Pentose-phosphate shunt, non-oxidative branch, and Pentose shunt
TanjilG_13636, TanjilG_13876, TanjilG_01361, TanjilG_04880, TanjilG_05613, TanjilG_08723, TanjilG_22399 -> 6-Phosphogluconolactonase, and Glucose metabolism
TanjilG_29279, TanjilG_16092, TanjilG_20725, TanjilG_25565, TanjilG_18448 -> Dak1 domain, and Insulin effects increased synthesis of Xylulose-5-Phosphate
TanjilG_02957, TanjilG_14260, TanjilG_15305, TanjilG_06353, TanjilG_28066 -> Ribose-phosphate pyrophosphokinase, bacterial-type
TanjilG_22235, TanjilG_29133, TanjilG_05164, TanjilG_14862, TanjilG_19920, TanjilG_30992, TanjilG_12078, TanjilG_12077, TanjilG_11922, TanjilG_17659, TanjilG_29159, TanjilG_14648, TanjilG_15152, TanjilG_08504, TanjilG_19783, TanjilG_17559, TanjilG_09610, TanjilG_28747, TanjilG_06148, TanjilG_07544, TanjilG_26767, TanjilG_14148, TanjilG_21832, TanjilG_26768, TanjilG_08876, TanjilG_08875, TanjilG_14007, TanjilG_03539, TanjilG_20762, TanjilG_25601, TanjilG_07441, TanjilG_09133, TanjilG_29655, TanjilG_00797, TanjilG_15900, TanjilG_24567, TanjilG_19076, TanjilG_22391, TanjilG_31547, TanjilG_13230, TanjilG_25344 -> Signaling by Retinoic Acid, and Tricarboxylic acid cycle enzyme complex
TanjilG_22235, TanjilG_29133, TanjilG_05164, TanjilG_14862, TanjilG_19920, TanjilG_30992, TanjilG_12078, TanjilG_12077, TanjilG_11922, TanjilG_29159, TanjilG_14648, TanjilG_15152, TanjilG_08504, TanjilG_19783, TanjilG_09610, TanjilG_28747, TanjilG_07544, TanjilG_26767, TanjilG_21832, TanjilG_26768, TanjilG_08875, TanjilG_14007, TanjilG_03539, TanjilG_20762, TanjilG_25601, TanjilG_07441, TanjilG_09133, TanjilG_29655, TanjilG_00797, TanjilG_15900, TanjilG_19076, TanjilG_22391, TanjilG_31547, TanjilG_13230, TanjilG_25344 -> Tricarboxylic acid cycle enzyme complex, and acetyl-CoA biosynthetic process from pyruvate
TanjilG_29133, TanjilG_05164, TanjilG_14862, TanjilG_19920, TanjilG_12078, TanjilG_12077, TanjilG_29159, TanjilG_15152, TanjilG_08504, TanjilG_28747, TanjilG_07544, TanjilG_26767, TanjilG_26768, TanjilG_08875, TanjilG_20762, TanjilG_25601, TanjilG_07441, TanjilG_09133, TanjilG_00797, TanjilG_15900, TanjilG_19076, TanjilG_22391, TanjilG_31547, TanjilG_13230, TanjilG_25344 -> acetyl-CoA biosynthetic process from pyruvate, and Dihydrolipoyl dehydrogenase complex
TanjilG_29133, TanjilG_19920, TanjilG_12078, TanjilG_12077, TanjilG_29159, TanjilG_26767, TanjilG_07441, TanjilG_00797, TanjilG_19076, TanjilG_22391, TanjilG_31547, TanjilG_13230, TanjilG_25344 -> Dihydrolipoyl dehydrogenase complex, and Dihydrolipoyl dehydrogenase activity
TanjilG_29133, TanjilG_19920, TanjilG_07441, TanjilG_19076, TanjilG_22391, TanjilG_13230, TanjilG_25344 -> Dihydrolipoyl dehydrogenase complex, and Lipoic acid binding
TanjilG_05164, TanjilG_14862, TanjilG_15152, TanjilG_08504, TanjilG_28747, TanjilG_07544, TanjilG_26768, TanjilG_08875, TanjilG_20762, TanjilG_25601, TanjilG_09133, TanjilG_15900 -> Signaling by Retinoic Acid
TanjilG_05164, TanjilG_14862, TanjilG_08504, TanjilG_26768, TanjilG_08875, TanjilG_20762 -> Mitochondrial pyruvate dehydrogenase complex, and S-acetyltransferase activity
TanjilG_22235, TanjilG_30992, TanjilG_19783, TanjilG_09610, TanjilG_03539 -> succinate-CoA ligase complex
TanjilG_25570, TanjilG_27888, TanjilG_18021, TanjilG_14345, TanjilG_06512, TanjilG_24090, TanjilG_24165, TanjilG_14357, TanjilG_07222, TanjilG_17931, TanjilG_20207, TanjilG_07397, TanjilG_02292, TanjilG_02301, TanjilG_20729, TanjilG_22060, TanjilG_22075, TanjilG_07472, TanjilG_27041, TanjilG_29652, TanjilG_32623, TanjilG_04053, TanjilG_03100, TanjilG_03106, TanjilG_22866, TanjilG_22888, TanjilG_18838, TanjilG_19045 -> Tricarboxylic acid metabolic process, and ATP citrate synthase activity
TanjilG_27888, TanjilG_14345, TanjilG_20207, TanjilG_07397, TanjilG_22060, TanjilG_22075, TanjilG_29652, TanjilG_04053, TanjilG_03100, TanjilG_03106, TanjilG_22866, TanjilG_22888 -> Tricarboxylic acid metabolic process
TanjilG_27888, TanjilG_20207, TanjilG_22060, TanjilG_04053, TanjilG_22866, TanjilG_22888 -> Citrate metabolic process, and Isocitrate dehydrogenase NAD-dependent
TanjilG_14345, TanjilG_07397, TanjilG_22075, TanjilG_29652, TanjilG_03100, TanjilG_03106 -> Mixed, incl. Isocitrate dehydrogenase NAD-dependent, and Isocitrate lyase
TanjilG_25570, TanjilG_18021, TanjilG_14357, TanjilG_07222, TanjilG_17931, TanjilG_02292, TanjilG_02301, TanjilG_20729, TanjilG_32623, TanjilG_19045 -> Citrate synthase, C-terminal domain, and ATP citrate lyase citrate-binding
TanjilG_25570, TanjilG_14357, TanjilG_17931, TanjilG_02292, TanjilG_20729 -> ATP citrate synthase activity
TanjilG_11995, TanjilG_10762, TanjilG_00491, TanjilG_17315, TanjilG_23460, TanjilG_06093 -> NAC A/B domain superfamily
TanjilG_25156, TanjilG_14601, TanjilG_00449, TanjilG_16560, TanjilG_13796, TanjilG_28476, TanjilG_22706, TanjilG_19670, TanjilG_22705, TanjilG_18748, TanjilG_16216, TanjilG_31846, TanjilG_23706, TanjilG_13005, TanjilG_19673, TanjilG_06554, TanjilG_11667, MDH1, TanjilG_10000, TanjilG_15184, TanjilG_22696, TanjilG_20892, TanjilG_29265, TanjilG_32674, TanjilG_13931, TanjilG_07220, TanjilG_30774, TanjilG_15178, TanjilG_17526, TanjilG_14568, TanjilG_15740, TanjilG_16482, TanjilG_27300, TanjilG_04911, TanjilG_02214, TanjilG_00282, TanjilG_00958, TanjilG_25521, TanjilG_25639, TanjilG_12552, TanjilG_12569, TanjilG_26330, TanjilG_29833, TanjilG_29831, TanjilG_29825, TanjilG_02645, TanjilG_02996, TanjilG_32218, TanjilG_32219, TanjilG_15963, TanjilG_16026, TanjilG_27820, TanjilG_27834, TanjilG_26946, TanjilG_32922, TanjilG_04416, TanjilG_18439, AAT-P1 -> Malate metabolic process, and Phosphoenolpyruvate carboxykinase activity
TanjilG_25156, TanjilG_14601, TanjilG_00449, TanjilG_16560, TanjilG_13796, TanjilG_28476, TanjilG_22706, TanjilG_19670, TanjilG_18748, TanjilG_16216, TanjilG_31846, TanjilG_23706, TanjilG_13005, MDH1, TanjilG_10000, TanjilG_15184, TanjilG_22696, TanjilG_20892, TanjilG_29265, TanjilG_32674, TanjilG_13931, TanjilG_07220, TanjilG_30774, TanjilG_15178, TanjilG_17526, TanjilG_14568, TanjilG_15740, TanjilG_16482, TanjilG_27300, TanjilG_04911, TanjilG_02214, TanjilG_00958, TanjilG_25521, TanjilG_25639, TanjilG_12569, TanjilG_26330, TanjilG_29833, TanjilG_29825, TanjilG_02645, TanjilG_02996, TanjilG_32218, TanjilG_32219, TanjilG_15963, TanjilG_16026, TanjilG_27834, TanjilG_26946, TanjilG_32922, TanjilG_04416, TanjilG_18439, AAT-P1 -> Malate metabolic process, and Phosphoenolpyruvate carboxykinase activity
TanjilG_25156, TanjilG_14601, TanjilG_00449, TanjilG_16560, TanjilG_13796, TanjilG_28476, TanjilG_22706, TanjilG_18748, TanjilG_16216, TanjilG_31846, TanjilG_23706, MDH1, TanjilG_10000, TanjilG_15184, TanjilG_22696, TanjilG_32674, TanjilG_30774, TanjilG_15178, TanjilG_17526, TanjilG_16482, TanjilG_27300, TanjilG_04911, TanjilG_02214, TanjilG_00958, TanjilG_25521, TanjilG_25639, TanjilG_12569, TanjilG_26330, TanjilG_29833, TanjilG_29825, TanjilG_02996, TanjilG_15963, TanjilG_16026, TanjilG_27834, TanjilG_26946, TanjilG_32922, TanjilG_04416, TanjilG_18439 -> Malate dehydrogenase activity, and Phosphoenolpyruvate carboxykinase activity
TanjilG_25156, TanjilG_14601, TanjilG_00449, TanjilG_13796, TanjilG_22706, TanjilG_18748, TanjilG_16216, TanjilG_31846, TanjilG_23706, MDH1, TanjilG_10000, TanjilG_15184, TanjilG_30774, TanjilG_15178, TanjilG_17526, TanjilG_16482, TanjilG_04911, TanjilG_02214, TanjilG_00958, TanjilG_25639, TanjilG_12569, TanjilG_26330, TanjilG_29833, TanjilG_02996, TanjilG_15963, TanjilG_26946, TanjilG_32922, TanjilG_04416, TanjilG_18439 -> Malate dehydrogenase activity, and Phosphoenolpyruvate carboxylase
TanjilG_25156, TanjilG_14601, TanjilG_00449, TanjilG_13796, TanjilG_22706, TanjilG_16216, TanjilG_23706, MDH1, TanjilG_10000, TanjilG_15184, TanjilG_30774, TanjilG_15178, TanjilG_17526, TanjilG_04911, TanjilG_00958, TanjilG_12569, TanjilG_29833, TanjilG_02996, TanjilG_15963, TanjilG_26946, TanjilG_32922, TanjilG_04416 -> Malate dehydrogenase activity, and Phosphoenolpyruvate carboxylase
TanjilG_14601, TanjilG_00449, TanjilG_13796, TanjilG_22706, TanjilG_16216, TanjilG_23706, TanjilG_10000, TanjilG_15184, TanjilG_17526, TanjilG_02996, TanjilG_15963, TanjilG_32922, TanjilG_04416 -> Malate dehydrogenase activity, and glycine:2-oxoglutarate aminotransferase activity
TanjilG_14601, TanjilG_16216, TanjilG_23706, TanjilG_17526, TanjilG_15963, TanjilG_32922 -> Malic enzyme activity, and glycine:2-oxoglutarate aminotransferase activity
TanjilG_30774, TanjilG_04911, TanjilG_12569, TanjilG_29833, TanjilG_26946 -> Mixed, incl. Formate metabolic process, and Malate dehydrogenase, NAD-dependent, cytosolic
TanjilG_28476, TanjilG_27300, TanjilG_25521, TanjilG_29825, TanjilG_16026 -> Phosphoenolpyruvate carboxykinase, and Pyruvate phosphate dikinase, AMP/ATP-binding
TanjilG_19670, TanjilG_13005, TanjilG_20892, TanjilG_29265, TanjilG_13931, TanjilG_07220, TanjilG_14568, TanjilG_02645 -> Succinate dehydrogenase activity, and Alanine metabolism
TanjilG_22705, TanjilG_19673, TanjilG_06554, TanjilG_11667, TanjilG_12552, TanjilG_29831 -> Mixed, incl. 2-oxoglutarate metabolic process, and Tyrosine/nicotianamine aminotransferase
TanjilG_27445, TanjilG_19245, TanjilG_25796, TanjilG_06360, TanjilG_21509, TanjilG_02652 -> Mixed, incl. Hydroxypyruvate reductase activity, and Tyrosine/nicotianamine aminotransferase
TanjilG_18717, TanjilG_28704, TanjilG_07551, TanjilG_11011, TanjilG_18280, TanjilG_29172, TanjilG_02552, TanjilG_24027, TanjilG_23272, TanjilG_11590, TanjilG_09383, TanjilG_03659, TanjilG_29979, TanjilG_14632, TanjilG_24068, TanjilG_16492, TanjilG_17647, TanjilG_08784, TanjilG_20999, TanjilG_03658, TanjilG_22921, TanjilG_02472, TanjilG_14578, TanjilG_32178, TanjilG_20189, TanjilG_05370, TanjilG_06457, TanjilG_31917, TanjilG_18575, TanjilG_14542, TanjilG_17842, TanjilG_00874, TanjilG_08678, TanjilG_27528, TanjilG_27534, TanjilG_10478, TanjilG_31054, TanjilG_32613, TanjilG_32560, TanjilG_23464, TanjilG_32068, TanjilG_27994, TanjilG_28126, TanjilG_28303, TanjilG_07306, TanjilG_31436, TanjilG_31437, TanjilG_25269 -> Deoxyribonucleotide metabolic process, and Nucleobase-containing compound kinase activity
TanjilG_18717, TanjilG_07551, TanjilG_18280, TanjilG_29172, TanjilG_02552, TanjilG_24027, TanjilG_23272, TanjilG_11590, TanjilG_09383, TanjilG_03659, TanjilG_29979, TanjilG_14632, TanjilG_16492, TanjilG_17647, TanjilG_08784, TanjilG_22921, TanjilG_02472, TanjilG_14578, TanjilG_32178, TanjilG_20189, TanjilG_31917, TanjilG_18575, TanjilG_00874, TanjilG_08678, TanjilG_27528, TanjilG_27534, TanjilG_10478, TanjilG_32560, TanjilG_32068, TanjilG_27994, TanjilG_28126, TanjilG_28303, TanjilG_07306, TanjilG_31436, TanjilG_25269 -> Purine metabolism
TanjilG_23763, TanjilG_30128, TanjilG_01285, TanjilG_22763, TanjilG_29021 -> Protein initiator methionine removal, and Peptide deformylase
TanjilG_07551, TanjilG_18280, TanjilG_29172, TanjilG_02552, TanjilG_24027, TanjilG_23272, TanjilG_11590, TanjilG_09383, TanjilG_03659, TanjilG_29979, TanjilG_14632, TanjilG_08784, TanjilG_22921, TanjilG_02472, TanjilG_14578, TanjilG_32178, TanjilG_20189, TanjilG_31917, TanjilG_18575, TanjilG_00874, TanjilG_27528, TanjilG_27534, TanjilG_10478, TanjilG_32560, TanjilG_32068, TanjilG_27994, TanjilG_28126, TanjilG_28303, TanjilG_31436, TanjilG_25269 -> Phosphotransferase activity, phosphate group as acceptor, and Deoxyribonucleotide metabolic process
TanjilG_07551, TanjilG_02552, TanjilG_24027, TanjilG_23272, TanjilG_03659, TanjilG_29979, TanjilG_08784, TanjilG_22921, TanjilG_02472, TanjilG_14578, TanjilG_32178, TanjilG_31917, TanjilG_18575, TanjilG_00874, TanjilG_27528, TanjilG_27534, TanjilG_10478, TanjilG_32560, TanjilG_32068, TanjilG_27994, TanjilG_28126, TanjilG_28303, TanjilG_31436, TanjilG_25269 -> Deoxyribonucleotide metabolic process, and Nucleoside diphosphate kinase, active site
